Pathway: Flagellar assembly - Bacillus atrophaeus
KEGG pathway bae02040
Organism: Bacillus atrophaeus (Prokaryotes > Bacteria > Bacilli > Bacillus)
The steps and any description are KEGG's general ones. This genome's genes are matched to them by orthology.
Class: Cellular Processes > Cell motility

[Genes]
  fliE (BATR1942_05895): flagellar hook-basal body protein FliE [K02408]
  fliF (BATR1942_05900): flagellar MS-ring protein [K02409]
  fliG (BATR1942_05905): flagellar motor switch protein G [K02410]
  fliH (BATR1942_05910): flagellar assembly protein H [K02411]
  fliI (BATR1942_05915): flagellum-specific ATP synthase [K02412; EC 7.4.2.8]
  fliJ (BATR1942_05920): flagellar biosynthesis chaperone [K02413]
  BATR1942_05930: flagellar hook-length control protein [K02414]
  fliL (BATR1942_05950): flagellar basal body-associated protein FliL [K02415]
  fliM (BATR1942_05955): flagellar motor switch protein FliM [K02416]
  BATR1942_05960: flagellar motor switch protein [K02417]
  BATR1942_05970: flagella biosynthesis protein FliZ [K02418]
  fliP (BATR1942_05975): flagellar biosynthesis protein FliP [K02419]
  fliQ (BATR1942_05980): flagellar biosynthesis protein FliQ [K02420]
  fliR (BATR1942_05985): flagellar biosynthesis protein FliR [K02421]
  flhA (BATR1942_05995): flagellar biosynthesis protein FlhA [K02400]
  flhB (BATR1942_05990): flagellar biosynthesis protein FlhB [K02401]
  flgB (BATR1942_05885): flagellar basal body rod protein FlgB [K02387]
  flgC (BATR1942_05890): flagellar basal body rod protein FlgC [K02388]
  flgD (BATR1942_05935): flagellar basal body rod modification protein [K02389]
  flgG (BATR1942_05940): flagellar basal body rod protein FlgG [K02390]
  BATR1942_16120: flagellar basal-body rod protein [K02391]
  BATR1942_16115: flagellar basal body rod protein FlgG [K02392]
  flgK (BATR1942_15600): flagellar hook-associated protein FlgK [K02396]
  flgL (BATR1942_15595): flagellar hook-associated protein FlgL [K02397]
  BATR1942_15575: flagellin [K02406]
  fliD (BATR1942_15565): flagellar capping protein [K02407]
  fliS (BATR1942_15560): flagellar protein FliS [K02422]
  BATR1942_15555: flagellar assembly protein FliT involved in control of flagella expression [K02423]
  BATR1942_04600: flagellar motor protein MotA [K02556]
  BATR1942_12675: flagellar motor protein MotP [K02556]
  motB (BATR1942_04595): flagellar motor protein MotB [K02557]
  BATR1942_12670: flagellar motor protein MotS [K02557]
  BATR1942_15610: anti-sigma factor repressor of sigmaD-dependent transcription [K02398]
  BATR1942_20480: cystine ABC transporter (substrate-binding lipoprotein) [K02424]
  BATR1942_20350: putative ABC transporter binding lipoprotein [K02424]
  BATR1942_10910: RNA polymerase sigma factor RpoD [K03086]
  BATR1942_15025: RNA polymerase sigma-54 factor (sigmaL) [K03092]
  BATR1942_06035: RNA polymerase sigma factor SigD [K02405]
